Peptidyl-diphthamide biosynthesis in Halovenus carboxidivorans

Class: Protein modification. Proteins placed by automatic annotation (unreviewed entries).

Member: diphthine synthase (EC 2.1.1.98). Genes: dphB (GRX03_03485, A0A6B0T5S2)
  2-[(3S)-amino-3-carboxypropyl]-L-histidyl-[translation elongation factor 2] + 3 S-adenosyl-L-methionine = diphthine-[translation elongation factor 2] + 3 S-adenosyl-L-homocysteine + 3 H(+) [RHEA:36415]
Member: 2-(3-amino-3-carboxypropyl)histidine synthase (EC 2.5.1.108). Genes: dph2 (GRX03_10965, A0A6B0T580)
  L-histidyl-[translation elongation factor 2] + S-adenosyl-L-methionine = 2-[(3S)-amino-3-carboxypropyl]-L-histidyl-[translation elongation factor 2] + S-methyl-5'-thioadenosine + H(+) [RHEA:36783]
